Nitrogen metabolism - Staphylococcus condimenti
KEGG pathway scv00910
Organism: Staphylococcus condimenti (Prokaryotes > Bacteria > Bacilli > Staphylococcus)
The steps and any description are KEGG's general ones. This genome's genes are matched to them by orthology.
Class: Metabolism > Energy metabolism

The biological process of the nitrogen cycle is a complex interplay among different microorganisms catalyzing different reactions, where nitrogen is found in various oxidation states ranging from +5 in nitrate to -3 in ammonia. The core nitrogen cycle involves four reduction pathways and two oxidation pathways. Nitrogen fixation is the process of reducing atmospheric molecular nitrogen to ammonia, a biologically useful reduced form incorporated into amino acids and other vital compounds. The ability of fixing atmospheric nitrogen by the nitrogenase enzyme complex is present in restricted prokaryotes (diazotrophs). The other reduction pathways are assimilatory nitrate reduction and dissimilatory nitrate reduction both for conversion to ammonia, and denitrification. Denitrification is a respiration in which nitrate or nitrite is reduced as a terminal electron acceptor under low oxygen or anoxic conditions, producing gaseous nitrogen compounds (N2, NO and N2O) to the atmosphere. The two oxidation pathways are nitrification and anaerobic ammonium oxidation (anammox). Nitrification is the oxidation of ammonia (NH3) with oxygen into nitrite followed by the oxidation of nitrite into nitrate. The first step is performed by ammonia-oxidizing microorganisms (e.g., Nitrosomonas and Nitrosococcus) and the second step by nitrite-oxidizing microorganisms (e.g., Nitrobacter). Anammox is a biochemical process of oxidizing ammonium (NH4+) into dinitrogen gas (N2) using nitrite as an electron acceptor. It occurs in the anammoxosome, a membrane bound compartment inside the cytoplasm, of anammox bacteria (e.g., Planctomycetes).

Assimilatory nitrate reduction, nitrate => ammonia (module M00531, partly present):
(1) Nitrate <=> Nitrite. Nitrite + Acceptor + H2O <=> Nitrate + Reduced acceptor (R00798, EC 1.7.99.-). Catalysed by nitrate reductase / nitrite oxidoreductase, alpha subunit: narZ (A4G25_10670); nitrate reductase / nitrite oxidoreductase, beta subunit: narH (A4G25_10675); nitrate reductase gamma subunit: A4G25_10685.
(2) Nitrite => Ammonia. Ammonia + 3 NAD+ + 2 H2O <=> Nitrite + 3 NADH + 3 H+ (R00787, EC 1.7.1.4). Catalysed by nitrite reductase [NAD(P)H] small subunit: A4G25_10660; nitrite reductase [NAD(P)H] large subunit: A4G25_10655. Alternatively: Ammonia + 3 NADP+ + 2 H2O <=> Nitrite + 3 NADPH + 3 H+ (R00789, EC 1.7.1.4). Catalysed by nitrite reductase [NAD(P)H] small subunit: A4G25_10660; nitrite reductase [NAD(P)H] large subunit: A4G25_10655.

Further reactions:
  Nitrate => Nitrite. Nitrate + Hydroquinone <=> Nitrite + Quinone + H2O (R09497, EC 1.7.5.1). Catalysed by nitrate reductase / nitrite oxidoreductase, alpha subunit: narZ; nitrate reductase / nitrite oxidoreductase, beta subunit: narH; nitrate reductase gamma subunit: A4G25_10685.
  Carbamoyl phosphate => Carbamate. ATP + Carbamate <=> ADP + Carbamoyl phosphate (R01395, EC 2.7.2.2). Catalysed by carbamate kinase: A4G25_08910.
  Ammonia => L-Glutamine. ATP + L-Glutamate + Ammonia <=> ADP + Orthophosphate + L-Glutamine (R00253, EC 6.3.1.2). Catalysed by glutamine synthetase: A4G25_02675, A4G25_08405.
  L-Glutamate <=> Ammonia. L-Glutamate + NAD+ + H2O <=> 2-Oxoglutarate + Ammonia + NADH + H+ (R00243, EC 1.4.1.2). Catalysed by glutamate dehydrogenase: A4G25_05090.
  L-Glutamate <=> Ammonia. L-Glutamate + NADP+ + H2O <=> 2-Oxoglutarate + Ammonia + NADPH + H+ (R00248, EC 1.4.1.13). Catalysed by glutamate synthase (NADPH) large chain: A4G25_07210; glutamate synthase (NADPH) small chain: A4G25_07205.
  L-Glutamine => L-Glutamate. 2 L-Glutamate + NADP+ <=> L-Glutamine + 2-Oxoglutarate + NADPH + H+ (R00114, EC 1.4.1.13). Catalysed by glutamate synthase (NADPH) large chain: A4G25_07210; glutamate synthase (NADPH) small chain: A4G25_07205.
  CO2 => HCO3-. HCO3- + H+ <=> CO2 + H2O (R10092, EC 4.2.1.1). Catalysed by carbonic anhydrase: A4G25_00060.
  2-Nitropropane => Nitrite. Ethylnitronate + Oxygen + Reduced FMN <=> Acetaldehyde + Nitrite + FMN + H2O (R00025, EC 1.13.12.16). Catalysed by nitronate monooxygenase: A4G25_05320.
  Formamide => Ammonia + Formate. Formamide + H2O <=> Formate + Ammonia (R00524, EC 3.5.1.49). Catalysed by formamidase: A4G25_09500.
